Organism: Labilibaculum antarcticum SPP2, genome GCF_002356295.1 (Bacteroidota); 11 of 12 orthologous groups of one pathway present.

- MetL1, Aspartate kinase (COG0527; EC 2.7.2.4): ALGA_RS01940 (WP_096427696.1, 811 aa), ALGA_RS11755 (WP_096429482.1, 418 aa), ALGA_RS17475 (WP_096431374.1, 436 aa)
- Asd, Aspartate-semialdehyde dehydrogenase (COG0136; EC 1.2.1.11): ALGA_RS07280 (WP_096428700.1, 329 aa)
- DapA, 4-hydroxy-tetrahydrodipicolinate synthase (COG0329; EC 4.3.3.7): ALGA_RS19910 (WP_096432260.1, 295 aa)
- DapB, 4-hydroxy-tetrahydrodipicolinate reductase (COG0289; EC 1.17.1.8): ALGA_RS02940 (WP_096427879.1, 237 aa)
- DapD, Tetrahydrodipicolinate N-succinyltransferase (COG2171; EC 2.3.1.117): ALGA_RS07095 (WP_096428665.1, 272 aa)
- AbgB, N-acetyldiaminopimelate deacetylase (COG1473; EC 3.5.1.47): ALGA_RS08420 (WP_096428904.1, 376 aa), ALGA_RS12150 (WP_096429550.1, 393 aa), ALGA_RS12730 (WP_096429659.1, 427 aa)
- DapF, Diaminopimelate epimerase (COG0253; EC 5.1.1.7): ALGA_RS15055 (WP_096430439.1, 261 aa)
- LysA, Diaminopimelate decarboxylase (COG0019; EC 4.1.1.20): ALGA_RS17470 (WP_096431372.1, 385 aa), ALGA_RS18595 (WP_096431783.1, 448 aa)
- ARO8, 2-aminoadipate aminotransferase (COG1167; EC 2.6.1.39): ALGA_RS06865 (WP_096428625.1, 405 aa), ALGA_RS08655 (WP_096428947.1, 407 aa)
- LysX, LysW-2-aminoadipate ligase (COG0189; EC 6.3.2.43): ALGA_RS03765 (WP_197705699.1, 659 aa), ALGA_RS16480 (WP_096431017.1, 346 aa), ALGA_RS21845 (WP_096432974.1, 291 aa)
- Saccharopine reductase, EC 1.5.1.10 (COG1748): ALGA_RS10740 (WP_096429304.1, 443 aa)
Not found in this genome: Lys2b (COG3320)

Pathway or system: Lysine biosynthesis.
